One subsystem of EMBL GEMs Thiothrix caldifontis DSM 21228, a genome-scale metabolic model of Thiothrix caldifontis DSM 21228: 6 reactions and 3 genes.
The model file names no subsystems; reactions are grouped by the subsystem or pathway that their identifiers have in BiGG, VMH, KEGG or MetaCyc, so a group may be only a fragment of its pathway.

reaction | equation | compartment | EC | gene rule | PMID
Lysine oxygenase | L-Lysine + O2 → CO2 + H+ + H2O + 5-Aminopentanamide | cytosol | 1.13.12.2 | - | -
APENTAMAH | H2O + 5-Aminopentanamide → 5-Aminopentanoate + Ammonia | cytosol | 3.5.1.30 | - | -
5-aminopentanoate:2-oxoglutarate aminotransferase | 2-Oxoglutarate + 5-Aminopentanoate ⇌ L-Glutamate + 5-Oxopentanoate | cytosol | 2.6.1.48 | - | -
Glutarate-semialdehyde:NAD+ oxidoreductase | H2O + Nicotinamide adenine dinucleotide + 5-Oxopentanoate → 2 H+ + Nicotinamide adenine dinucleotide - reduced + Glutarate | cytosol | 1.2.1.20 | WP_093067397.1 or WP_093069550.1 | -
Glutaryl-CoA synthetase | ATP + Coenzyme A + Glutarate → ADP + Phosphate + Glutaryl-CoA | cytosol | 6.2.1.6 | WP_093066714.1 | -
Glutaryl-CoA dehydrogenase (citosol) | Flavin adenine dinucleotide oxidized + H+ + Glutaryl-CoA → Crotonoyl-CoA + CO2 + Flavin adenine dinucleotide reduced | cytosol | 1.3.99.7 | - | -

Subsystem: Lysine metabolism